MapMan bin: External stimuli response > pathogen > pattern-triggered immunity (PTI) network > bacterial elicitor response > protein kinase (PCRK)
Species: Miscanthus sinensis
Database: MapMan bin assignment (PLAZA 5.0)
Identifier: 26.9.1.1.3
Parent bin: External stimuli response > pathogen > pattern-triggered immunity (PTI) network > bacterial elicitor response

Genes assigned to this bin (4):
- Misin02G200400
- Misin01G213600
- Misin08G331600
- Misin07G545000
